Pathway: Polyketide sugar unit biosynthesis - Sulfuriferula sp. AH1
KEGG pathway sulf00523
Organism: Sulfuriferula sp. AH1 (Prokaryotes > Bacteria > Betaproteobacteria > Sulfuriferula)
The steps and any description are KEGG's general ones. This genome's genes are matched to them by orthology.
Class: Metabolism > Metabolism of terpenoids and polyketides

[dTDP-L-Rha biosynthesis, Glc-1P => dTDP-L-Rha (module M00793, complete in this genome)]
1. D-Glucose 1-phosphate => dTDP-glucose. dTTP + D-Glucose 1-phosphate <=> Diphosphate + dTDP-glucose (R02328, EC 2.7.7.24). Catalysed by glucose-1-phosphate thymidylyltransferase: CAP31_10815.
2. dTDP-glucose => dTDP-4-oxo-6-deoxy-D-glucose. dTDP-glucose <=> dTDP-4-oxo-6-deoxy-D-glucose + H2O (R06513, EC 4.2.1.46). Catalysed by dTDP-glucose 4,6-dehydratase: CAP31_10810.
3. dTDP-4-oxo-6-deoxy-D-glucose <=> dTDP-4-dehydro-beta-L-rhamnose (R06514, EC 5.1.3.13). Catalysed by dTDP-4-dehydrorhamnose 3,5-epimerase: CAP31_11835, CAP31_10820.
4. dTDP-4-dehydro-beta-L-rhamnose => dTDP-L-rhamnose. dTDP-L-rhamnose + NADP+ <=> dTDP-4-dehydro-beta-L-rhamnose + NADPH + H+ (R02777, EC 1.1.1.133). Catalysed by dTDP-4-dehydrorhamnose reductase: CAP31_10825.

[Modules complete in this genome]
  dTDP-L-Rha biosynthesis, Glc-1P => dTDP-L-Rha (M00793)
